Cadherin signaling - Ciona intestinalis (yellow sea squirt)
KEGG pathway cin04519
Organism: Ciona intestinalis (yellow sea squirt) (Eukaryotes > Animals > other Chordates > Tunicates)
The steps and any description are KEGG's general ones. This genome's genes are matched to them by orthology.

Interactions and regulation (reference wiring, genes placed by orthology):
- Key: -> activation, -| inhibition, => induced expression, =| repressed expression, --- binding, -+- dissociation, ..> indirect effect, -/- lost interaction, ... state change.
- the complex of 100175510 [C3ORF10] + 100185133 [NCKAP1] + 100179378 [CYFIP] -> ar20 group (ar20, 100185040 [ARPC5], 100176247 [ARPC3], 100182145 [ARPC1A_B], 100180684 [ACTR3], 100185499 [ACTR2], 100179260 [ARPC2])
- ar20 group -> act group (act, 100178468 [ACTB_G1], 100180835 [ACTB_G1], 100181800 [ACTB_G1], 100183894 [ACTB_G1], 100185562 [ACTB_G1])
- wnt-a group (wnt-a, wnt3, wnt5, 778721 [WNT4], 778720 [WNT2], 778723 [WNT6], 778938 [WNT7], 778792 [WNT10], 100175210 [WNT9]) -> the complex of 100179640 [LRP5_6]/778669 [LRP5_6] + cifrz group (cifrz, fz3/6, fz4, 100186263 [FZD9_10], 778717 [FZD1_7])
- the complex of 100179640 [LRP5_6]/778669 [LRP5_6] + cifrz group -> dsh
- dsh -| the complex of gsk + axin + 778909 [APC]
- ci-cadherin/104266592 [CDH23] -+- 100178377 [CTNND1]/100181900 [CTNND2]; cibeta-catenin
- 100178377 [CTNND1]/100181900 [CTNND2] -> 100177259 [VAV]
- 100178377 [CTNND1]/100181900 [CTNND2] -| rhoc
- 100177259 [VAV] -> cdc42/445704 [CDC42]; rac2 group (rac2, rac3a, rcl2, rcl1, 108949744 [RAC1], 445702 [RAC1], 448957 [RAC1], 448958 [RAC1])
- rhoc -> 100176906 [ROCK2]
- 100176906 [ROCK2] -> 778921 [IKBKB] (indirect effect)
- cibeta-catenin -> cibeta-catenin (indirect effect)
- cibeta-catenin -+- 100177963 [CTNNA]
- cibeta-catenin -> the complex of tcf/lef + 778561 [EP300]
- 100177963 [CTNNA] -| 778921 [IKBKB]
- gsk -| cibeta-catenin (phosphorylation)
- axin -> the complex of gsk + 778909 [APC] + ck-1a1/100177660 [CSNK1A]
- the complex of 100180080 [LATS1_2] + 113474015 [MOB1] -| the complex of scalloped/tef1 + 100177565 [YAP1] (phosphorylation)
- ci-cadherin/104266592 [CDH23] --- cibeta-catenin; 100178377 [CTNND1]/100181900 [CTNND2]
- ci-cadherin/104266592 [CDH23] -> egfr1; fgfr/101242971 [FGFR1]; 445767 [MET]
- cibeta-catenin --- 100177963 [CTNNA]
- 100177963 [CTNNA] --- act group; 100177180 [AF6] group (100177180 [AF6], 100185856 [TJP1], 100185663 [VCL], 100179322 [ACTN1_4])
- 100177963 [CTNNA] -> 100179096 [NF2]
- 100177180 [AF6] group --- act group
- 100179096 [NF2] -> the complex of 100187526 [SAV1] + 101242287 [STK3]
- the complex of 100187526 [SAV1] + 101242287 [STK3] -> 100180080 [LATS1_2] (phosphorylation)
- 100185262 [PCDHD1] -| 100175517 [PPP1C]/100178587 [PPP1C]/100187079 [PPP1C]; cibeta-catenin
- egfr1 -> 100179263 [RRAS2]/100181151 [MRAS] (indirect effect)
- mapkk1/2 -> erk1/2 (phosphorylation)
- the complex of 100175510 [C3ORF10] + 100185133 [NCKAP1] + 100179378 [CYFIP] -> ar20 group
- act group -> 100183705 [GABRA]/100186062 [GABRB]/100187032 [GABRP] (indirect effect)
- 100186560 [SHOC2] -> 100179263 [RRAS2]/100181151 [MRAS]
- wnt-a group -> the complex of 100179640 [LRP5_6]/778669 [LRP5_6] + cifrz group
- the complex of 100179640 [LRP5_6]/778669 [LRP5_6] + cifrz group -> cibeta-catenin (indirect effect)
- cibeta-catenin -> the complex of tcf/lef + 778561 [EP300]
- 100179785 [FAT4] --- the complex of 100186631 [MPDZ] + 100178334 [MPP5]; 100185719 [RERE]
- 100185193 [CELSR2] --- the complex of 100185193 [CELSR2] + 100187060 [VANGL]
- 100175143 [FAT1_3] --- 100185719 [RERE]; 100185133 [NCKAP1]/100179378 [CYFIP]/100175510 [C3ORF10]
- 100187060 [VANGL] -> pk1
- wnt5 -> the complex of 100185193 [CELSR2] + cifrz group
- the complex of 100185193 [CELSR2] + cifrz group -> dsh
- dsh -> 100184055 [DAAM]
- dsh -> rac2 group (indirect effect)
- 100184055 [DAAM] -+- rhoc
- rhoc -> jnk (indirect effect)
- rac2 group -> jnk (indirect effect)

Genes:
- 778720: wingless-type MMTV integration site family, member 2 [K00182]
- wnt3 (445715): wingless-type MMTV integration site family, member 3 [K00312]
- wnt-a (613215): wingless-type MMTV integration site family, member 4 [K00408]
- 778721: wingless-type MMTV integration site family, member 4 [K00408]
- wnt5 (445761): wingless-type MMTV integration site family, member 5 [K00444]
- 778723: wingless-type MMTV integration site family, member 6 [K00445]
- 778938: wingless-type MMTV integration site family, member 7 [K00572]
- 100175210: wingless-type MMTV integration site family, member 9 [K01064]
- 778792: protein Wnt-10a [K01357]
- 778909: adenomatous polyposis coli protein isoform X1 [K02085]
- cibeta-catenin (445806): catenin beta 1 [K02105]
- axin (778548): axin protein [K02157]
- fz3/6 (778631): frizzled 3 [K02329]
- dsh (445782): segment polarity protein dishevelled [K02353]
- fz4 (100177470): frizzled 4 [K02354]
- cifrz (445740): frizzled 5/8 [K02375]
- 778717: frizzled 1/7 [K02432]
- nfkbp105 (778692): nuclear factor NF-kappa-B p105 subunit [K02580]
- 100186263: frizzled 9/10 [K02842]
- 100179640: low-density lipoprotein receptor-related protein 6-like isoform X1 [K03068]
- 778669: low-density lipoprotein receptor-related protein 6 isoform X3 [K03068]
- gsk (445595): glycogen synthase kinase alpha/beta [K03083; EC 2.7.11.26]
- 101242971: vascular endothelial growth factor receptor kdr-like [K04362; EC 2.7.10.1]
- fgfr (445706): fibroblast growth factor receptor precursor [K04362; EC 2.7.10.1]
- mapkk1/2 (778923): mitogen-activated protein kinase kinase [K04368; EC 2.7.12.2]
- erk1/2 (778596): mitogen-activated protein kinase [K04371; EC 2.7.11.24]
- 108949744: ras-related protein Rac1-like [K04392]
- 445702: Rac1 protein [K04392]
- rac2 (448954): Rac2 protein [K04392]
- rac3a (448955): ras-related protein Rac1 [K04392]
- 448957: Rac4 protein [K04392]
- 448958: Rac5 protein [K04392]
- rcl2 (619233): Rac and Cdc42-like 2 protein [K04392]
- rcl1 (619234): Rac and Cdc42-like 1 protein [K04392]
- cdc42 (445701): cell division cycle 42 [K04393]
- 445704: TC10 protein [K04393]
- 101242287: serine/threonine kinase 3 [K04412]
- jnk (778660): c-jun N-terminal kinase [K04440; EC 2.7.11.24]
- p38 (778927): p38 kinase [K04441; EC 2.7.11.24]
- tcf/lef (778773): transcription factor 7-like 2 [K04491]
- 778561: LOW QUALITY PROTEIN: histone acetyltransferase p300 [K04498; EC 2.3.1.48]
- 100180547: presenilin-1-like [K04505; EC 3.4.23.-]
- 100187060: vang-like [K04510]
- pk1 (445598): prickle [K04511]
- 100184055: disheveled-associated activator of morphogenesis 2 isoform X1 [K04512]
- rhoc (445700): RhoA protein [K04513]
- 100185193: cadherin EGF LAG seven-pass G-type receptor 2 isoform X2 [K04601]
- egfr1 (778955): epidermal growth factor receptor precursor [K05083; EC 2.7.10.1]
- 445767: hepatocyte growth factor receptor [K05099; EC 2.7.10.1]
- 100177957: tyrosine-protein kinase RYK [K05128; EC 2.7.10.1]
- 100183705: gamma-aminobutyric acid receptor subunit alpha [K05175]
- 100186062: gamma-aminobutyric acid receptor subunit beta [K05181]
- 100187032: gamma-aminobutyric acid receptor subunit pi [K05189]
- 100185719: arginine-glutamic acid dipeptide repeats protein [K05628]
- 100178377: catenin (cadherin-associated protein), delta 1 [K05690]
- 100177963: catenin alpha-2 [K05691]
- 100178468: actin, non-muscle 6.2-like [K05692]
- 100180835: actin, cytoplasmic-like [K05692]
- 100181800: actin, cytoplasmic-like [K05692]
- 100183894: actin, cytoplasmic-like [K05692]
- 100185562: actin, cytoplasmic-like [K05692]
- act (445684): act protein [K05692]
- 100179322: alpha-actinin-2 isoform X1 [K05699]
- 100185663: vinculin [K05700]
- 100185856: tight junction protein ZO-2 isoform X3 [K05701]
- 100177180: afadin [K05702]
- 100176095: focal adhesion kinase 1 isoform X1 [K05725; EC 2.7.10.2]
- 100177259: guanine nucleotide exchange factor VAV [K05730]
- 100179378: cytoplasmic FMR1 interacting protein [K05749]
- 100185133: NCK-associated protein 1 [K05750]
- 100175510: chromosome 3 open reading frame 10 [K05752]
- 100185040: actin-related protein 2/3 complex subunit 5-like [K05754]
- ar20 (445773): ar20 protein [K05755]
- 100176247: actin-related protein 2/3 complex subunit 3-like [K05756]
- 100182145: actin-related protein 2/3 complex subunit 1A [K05757]
- 100179260: actin-related protein 2/3 complex subunit 2-like [K05758]
- 100178334: MAGUK p55 subfamily member 5 [K06091]
- 100186631: multiple PDZ domain protein [K06095]
- 100184851: nicastrin [K06171]
- 100175517: serine/threonine-protein phosphatase PP1-beta catalytic subunit [K06269; EC 3.1.3.16]
- 100178587: serine/threonine-protein phosphatase alpha-2 isoform [K06269; EC 3.1.3.16]
- 100187079: serine/threonine-protein phosphatase alpha-2 isoform [K06269; EC 3.1.3.16]
- 100175088: 14-3-3 protein epsilon [K06630]
- ci14-3-3 (445611): 14-3-3 protein epsilon [K06630]
- 113474015: MOB kinase activator 1 [K06685]
- 100184040: disintegrin and metalloproteinase domain-containing protein 10-like [K06704; EC 3.4.24.81]
- ci-cadherin (100169664): cadherin 4, type 1, R-cadherin [K06797]
- 104266592: cadherin 23 [K06813]
- 778921: inhibitor of nuclear factor kappa-B kinase subunit beta isoform X1 [K07209; EC 2.7.11.10]
- 100174990: glial fibrillary acidic protein isoform X1 [K07606]
- 100175966: glial fibrillary acidic protein [K07606]
- 100179283: glial fibrillary acidic protein-like isoform X2 [K07610]
- 100182102: glial fibrillary acidic protein [K07610]
- 100179263: Ras-related protein R-Ras2 [K07830]
- 100181151: Ras-related protein M-Ras [K07831]
- 100180080: serine/threonine-protein kinase Warts isoform X1 [K08791; EC 2.7.11.1]
- ck-1a1 (100170009): casein kinase 1 alpha 1 [K08957; EC 2.7.11.1]
- 100177660: casein kinase I [K08957; EC 2.7.11.1]
- scalloped/tef1 (778747): transcriptional enhancer factor [K09448]
- 100176258: unconventional myosin-Ic isoform X1 [K10356]
- 100176516: unconventional myosin-Id isoform X1 [K10356]
- 100181758: unconventional myosin-Ib-like [K10356]
- 100185584: unconventional myosin-If [K10356]
- 100185950: LOW QUALITY PROTEIN: unconventional myosin-VIIa-like [K10359]
- 104265444: 14-3-3 protein beta/theta/zeta [K16197]
- 100177381: 14-3-3 protein gamma-2-like [K16198]
- 104265377: 14-3-3-like protein 2 [K16198]
- 104265378: 14-3-3 protein gamma-like [K16198]
- 100185262: protocadherin-11 X-linked [K16498]
- 100175143: protocadherin Fat 1/3 [K16506]
- 100179785: protocadherin Fat 4 [K16669]
- 100179096: merlin-like [K16684]
- 100187526: scaffold protein salvador [K16686]
- 100177565: transcriptional coactivator YAP1 [K16687]
- 100185499: actin-related protein 2 [K17260]
- 100176906: rho-associated protein kinase 2 isoform X3 [K17388; EC 2.7.11.39]
- 100180684: LOW QUALITY PROTEIN: actin-related protein 3 [K18584]
- 100186560: leucine-rich repeat protein SHOC2 [K19613]
- 100183865: transmembrane channel-like protein 6 [K21988]
- 100181900: catenin delta-2 [K23491]
- 100185362: LHFPL tetraspan subfamily member protein [K23893]
- 108950928: transmembrane inner ear expressed protein [K23907]
